Organism: Olea europaea
Source: MapMan bin assignment (PLAZA 5.0)

Genes assigned to this bin (3):
- Oeu000199.1
- Oeu026060.1
- Oeu026061.1

MapMan bin: Protein biosynthesis > mRNA quality control > Exon Junction complex (EJC) > peripheral components > component PININ
Identifier: 17.3.1.2.5
Parent bin: Protein biosynthesis > mRNA quality control > Exon Junction complex (EJC) > peripheral components
